One subsystem of Gut microbiome atlas model msp_1982, a genome-scale metabolic model of unclassified Bacteroides (metagenomic species pangenome msp_1982): 3 reactions.
The model file names no subsystems; reactions are grouped by the subsystem or pathway that their identifiers have in BiGG, VMH, KEGG or MetaCyc, so a group may be only a fragment of its pathway.

- ATP + Selenate ⇌ PPi + Adenylylselenate in the cytosol. ATP:sulfate adenylyltransferase (EC 2.7.7.4), no gene assigned.
- H2O + Selenocystathionine → NH3 + Pyruvate + Selenohomocysteine in the cytosol. Selenocystathionine L-homocysteine-lyase (deaminating) (EC 4.4.1.8), no gene assigned.
- 3 NADPH + 3 H+ + Selenite → 3 H2O + 3 NADP + Selenide in the cytosol. Hydrogen selenide:NADP+ oxidoreductase (EC 1.8.1.-), no gene assigned.

Subsystem: Selenocompound metabolism